Phosphatidylethanolamine biosynthesis in Aspergillus puulaauensis

Class: Phospholipid metabolism. Proteins placed by automatic annotation (unreviewed entries).

Sub-pathway: phosphatidylethanolamine from CDP-diacylglycerol
Step 1 of 2: CDP-diacylglycerol--serine O-phosphatidyltransferase (EC 2.7.8.8). Genes: CHO1 (APUU_41037A, A0A7R8APA1)
  a CDP-1,2-diacyl-sn-glycerol + L-serine = a 1,2-diacyl-sn-glycero-3-phospho-L-serine + CMP + H(+) [RHEA:16913]
Step 2 of 2: phosphatidylserine decarboxylase (EC 4.1.1.65). Genes: PSD2 (APUU_30310S, A0A7R7XII1), PSD1 (APUU_50891A, A0A7R7XR85)
  a 1,2-diacyl-sn-glycero-3-phospho-L-serine + H(+) = a 1,2-diacyl-sn-glycero-3-phosphoethanolamine + CO2 [RHEA:20828]

Not placed at a step:
Other members. Genes: APUU_41585S (A0A7R7XP51), APUU_70468S (A0A7R8ATF6)
